Type III secretion system in Hyphomicrobium MC1

Genome GCF_000253295.1 (Alphaproteobacteria); 19 of 37 orthologous groups present.

- MltE, Lytic murein transglycosylase or regulatory protein (may contain LysM/invasin domain), includes type III secretion system proteins IagB/IpgF/YsaH (COG0741): HYPMC_RS05360 (WP_244420985.1, 697 aa)
- LcrH, Type III secretion system chaperone LcrH/SycD/CesD/SicA/SscA/SscB, contains TPR repeats (COG6021): HYPMC_RS16190 (WP_013949112.1, 173 aa)
- SctD, Type III secretion system inner ring protein YscD/PrgH/EscD/HrpQ, SctD family (COG6011): HYPMC_RS16130 (WP_244421060.1, 471 aa)
- SctI, Type III secretion system inner rod protein YscI/LcrO/PrgJ/MxiI/HrpB, SctI family (COG6013): HYPMC_RS16175 (WP_013949108.1, 150 aa)
- SctJ, Type III secretion system inner ring protein YscJ/PrgK/MxiJ/HrcJ, SctJ family (COG4669): HYPMC_RS16170 (WP_013949107.1, 257 aa)
- SctL, Flagellar biosynthesis/Type III secretion system stator protein FliH/YscL/OrgB/HrpE, SctL family (COG1317): HYPMC_RS16160 (WP_013949105.1, 211 aa)
- SctN, Flagellar biosynthesis/Type III secretion system ATPase FliI/YscN/InvC/EscN, SctN family (COG1157): HYPMC_RS16040 (WP_013949078.1, 448 aa), HYPMC_RS20120 (WP_013949952.1, 455 aa)
- SctO, Type III secretion system central stalk protein YscO/InvI, SctO family (COG6015): HYPMC_RS16035 (WP_013949077.1, 171 aa)
- SctP, Type III secretion system needle length ruler YscP/SsaP/HrpP, SctP family (COG6016): HYPMC_RS24310 (WP_013949076.1, 302 aa)
- SctQ, Flagellar biosynthesis/Type III secretion system protein FliN/YscQ/SpaO/HrcQ, SctQ family (COG1886): HYPMC_RS16025 (WP_013949075.1, 325 aa), HYPMC_RS20100 (WP_013949948.1, 140 aa)
- SctR, Type III secretion system protein YscR/SpaP/EscR/HrcR, SctR family (COG4790): HYPMC_RS16020 (WP_013949074.1, 226 aa)
- SctS, Type III secretion system protein YscS/SpaQ/EscS/HrcS, SctS family (COG4794): HYPMC_RS16015 (WP_013949073.1, 87 aa)
- SctT, Type III secretion system protein YscT/SpaR/EscT/HrcT, SctT family (COG4791): HYPMC_RS16010 (WP_013949072.1, 272 aa)
- SctV, Type III secretion system gate protein YscV/InvA/EscV/HrcV, SctV family (COG4789): HYPMC_RS16135 (WP_013949100.1, 697 aa)
- SctW, Type III secretion system gate keeper YopN/LcrE/InvE/HrpJ, SctW family (COG6017): HYPMC_RS16150 (WP_013949104.1, 371 aa)
- SycN, Type III secretion system chaperone SycN (COG6023): HYPMC_RS24315 (WP_013949103.1, 124 aa)
- TyeA, Type III secretion system gate regulator TyeA, interacts with or fused to YopN/HrpJ/SctW (COG6024): HYPMC_RS16150 (WP_013949104.1, 371 aa)
- YscB, Type III secretion system pore protein YscB, YscB/CesT family (COG6020): HYPMC_RS15870 (WP_013949041.1, 155 aa), HYPMC_RS15955 (WP_013949058.1, 164 aa), HYPMC_RS16045 (WP_157135461.1, 178 aa), HYPMC_RS16050 (WP_013949082.1, 158 aa), HYPMC_RS16105 (WP_013949093.1, 158 aa), HYPMC_RS16110 (WP_013949094.1, 164 aa)
- YscX, Type III secretion system regulator YscX (COG6022): HYPMC_RS16145 (WP_013949102.1, 131 aa)
Not found in this genome: FlgN (COG3418), LcrQ (COG6030), SctA (COG6009), SctB (COG6010), SctE (COG5613), SctF (COG6012), SctG (COG3126), SctK (COG6014), SctU (COG4792), YlqH (COG2257), YopE (COG6025), YopH (COG5599), YopM (COG4886), YopP (COG6026), YopR (COG6028), YopT (COG6029), YscE (COG6019), YscG (COG6018)
